Pyridoxal 5'-phosphate salvage in Alteromonas naphthalenivorans

Class: Cofactor metabolism. Proteins placed by automatic annotation (unreviewed entries).

Sub-pathway: pyridoxal 5'-phosphate from pyridoxine 5'-phosphate
Step 1 of 1: pyridoxal 5'-phosphate synthase (EC 1.4.3.5). Genes: pdxH (ambt_04300, F5ZC92)
  pyridoxine 5'-phosphate + O2 = pyridoxal 5'-phosphate + H2O2 [RHEA:15149]
  pyridoxamine 5'-phosphate + O2 + H2O = pyridoxal 5'-phosphate + H2O2 + NH4(+) [RHEA:15817]
